O-Antigen repeat unit biosynthesis - Mycolicibacterium duvalii
KEGG pathway mdu00542
Organism: Mycolicibacterium duvalii (Prokaryotes > Bacteria > Actinomycetota > Mycolicibacterium)
The steps and any description are KEGG's general ones. This genome's genes are matched to them by orthology.
Only part of this genome's gene assignments is listed here.
Class: Metabolism > Glycan biosynthesis and metabolism

Genes:
- wecA (MDUV_03320): UDP-GlcNAc:undecaprenyl-phosphate/decaprenyl-phosphate GlcNAc-1-phosphate transferase [K02851; EC 2.7.8.33, 2.7.8.35]
